Organism: Halopenitus malekzadehii. Proteins placed by automatic annotation (unreviewed entries).

Sub-pathway: L-glutamate from L-proline
Step 1 of 2: proline dehydrogenase (EC 1.5.5.2). Genes: SAMN05192561_101170 (A0A1H6HT57)
  L-proline + a quinone = (S)-1-pyrroline-5-carboxylate + a quinol + H(+) [RHEA:23784]

Pathway: L-proline degradation into L-glutamate (amino-acid degradation) in Halopenitus malekzadehii.
